Pathway: Valine, leucine and isoleucine degradation - Abyssogena phaseoliformis symbiont
KEGG pathway aphf00280
Organism: Abyssogena phaseoliformis symbiont (Prokaryotes > Bacteria > other Gammaproteobacteria > unclassified Gammaproteobacteria)
Derived from the reference map by orthology, which does not show that the pathway is active here.
Class: Metabolism > Amino acid metabolism

Reactions:
* L-Leucine <=> 4-Methyl-2-oxopentanoate. L-Leucine + 2-Oxoglutarate <=> 4-Methyl-2-oxopentanoate + L-Glutamate (R01090, EC 2.6.1.42). Catalysed by branched-chain amino acid aminotransferase: ilvE (CVPH_0610).
* Enzyme N6-(dihydrolipoyl)lysine => Enzyme N6-(lipoyl)lysine. Enzyme N6-(dihydrolipoyl)lysine + NAD+ <=> Enzyme N6-(lipoyl)lysine + NADH + H+ (R07618, EC 1.8.1.4). Catalysed by dihydrolipoyl dehydrogenase: lpdA (CVPH_1172).
* 2-Methylacetoacetyl-CoA => Propanoyl-CoA + Acetyl-CoA. Propanoyl-CoA + Acetyl-CoA <=> CoA + 2-Methylacetoacetyl-CoA (R00927, EC 2.3.1.16). Catalysed by acetyl-CoA acyltransferase: fadA (CVPH_0690).
* Acetyl-CoA <=> Acetoacetyl-CoA. 2 Acetyl-CoA <=> CoA + Acetoacetyl-CoA (R00238, EC 2.3.1.16). Catalysed by acetyl-CoA acyltransferase: fadA.
* L-Valine <=> 3-Methyl-2-oxobutanoic acid. L-Valine + 2-Oxoglutarate <=> 3-Methyl-2-oxobutanoic acid + L-Glutamate (R01214, EC 2.6.1.42). Catalysed by branched-chain amino acid aminotransferase: ilvE.
* L-Isoleucine <=> (S)-3-Methyl-2-oxopentanoic acid. L-Isoleucine + 2-Oxoglutarate <=> (S)-3-Methyl-2-oxopentanoic acid + L-Glutamate (R02199, EC 2.6.1.42). Catalysed by branched-chain amino acid aminotransferase: ilvE.
